cholesterol biosynthesis (plants, early side-chain reductase)

Organism: Musa acuminata
Source: BananaCyc enzyme list, placed on PMN pathways by enzyme name (computationally predicted pathway/genome database)

Identifier: PWY18C3-1
Pathway class: Sterol Biosynthesis
Linked pathways: cycloartenol -> cycloartenol biosynthesis; cholesterol -> solasodine and soladulcidine biosynthesis
Expected taxonomic range: Viridiplantae
Expected taxonomic range: Viridiplantae
References: PMID 4207200, 10852933, 25556315, 11393511, 20935049, 11125077, 11519011, 12692338, 12226510, 23717318, 17157337, 16298403, 23788733, 22180624, 17090106, 23473422, 21902244, 26671544, 26276843, 8031136, 21147141, 26876023, 28005066, 25217510

Summary (from the reference record of this pathway):
Until recently the biosynthesis of cholesterol in plants was poorly understood and only a few enzymes involved in this pathway had been characterized [PMID 25217510]. On the other hand, this pathway has been elucidated in much more detail in animals (see for instance superpathway of cholesterol biosynthesis) [PMID 21902244]. Cholesterol has been found in plants at much lower concentrations than in animals, i.e. 1-2% of the total sterols but can accumulate to significant higher levels in Solanaceae. The more prominent sterols in plants, which have been investigated in more detail are the phytosterols (C24-alkylsterols), (see phytosterol biosynthesis (plants)). The observation that cholesterol level and steroidal glycoalkaloid biosynthesis in potato appeared to be connected confirmed previous results and laid the foundation to studies that implicated the involvement of cholesterol in the biosynthesis of steroidal glycoalkaloids [PMID 23473422]. Because of their adverse effects in human diet steroidal glycoalkaloids are considered a health threat [PMID 17090106], a fact which in view of the advantageous pharmaceutical properties of steroidal glycoalkaloids resulted in considerable efforts to elucidate the underlying pathways of cholesterol, α-tomatine in tomato (see solasodine and soladulcidine biosynthesis, α-tomatine biosynthesis) [PMID 22180624, 23788733] and α-chaconine and α-solanine in potato (see α-solanine/α-chaconine biosynthesis) [PMID 16298403, 17157337]. Furthermore, cholesterol is an important component of membranes and protective surface layers and gives rise to phytoecdysteroids [PMID 11393511, 25556315]. The finding that cholesterol is usually present in plants in only diminutive amounts but rises to significant higher levels in members of the Solaneceae family suggests that the biosynthesis of cholesterol in those species might be distinct from that of other plants. For instance, in Nicotiana benthamiana the level of cholesterol reaches up to 12% of the total sterols in this plant [PMID 26671544]. The cholesterol biosynthetic pathway is the gateway to various steroids and vitamins, e.g. vitamin D3 (see vitamin D3 biosynthesis) [PMID 23717318]. Metabolic intermediates such as cycloartenol and desmosterol are branching points that either give way to plant C-24 alkylsterols (see phytosterol biosynthesis (plants)) or cholesterol. That depends on the activity of basically two enzymes competing for those substrates, i.e. the sterol C-24 methyltransferase 1 which steers the flux of carbon towards C-24 alkylsterols and in doing so lowers cholesterol biosynthesis [PMID 10852933, 12226510, 12692338] and the sterol side chain reductase (SSR2) which has been shown to form respective precursor and cholesterol by reducing the side chain of cycloartenol and desmosterol [PMID 25217510]. Using the human 24-dehydrocholesterol reductase (DHCR24) [PMID 11519011] as probe and performing an blast against the potato unigene database [PMID 11125077] and the tomato database [PMID 20935049] resulted in the identification of cDNA's (SSR2s) which encoded sterol side chain reductases in potato and tomato able to carry out the reduction of cycloartenol to form cycloartanol and desmosterol to yield cholesterol, respectively [PMID 25217510]. The SSR2 cDNA of tomato was then used in a similar fashion to identify the entire set of cholesterogenesis genes in Solanum lycopersicum and Nicotiana benthamiana, and translating this information into the reaction sequence required for the biosynthesis of cholesterol in plants [PMID 28005066, 26876023]. It was found that the catalyzing proteins of this pathway often are promiscuous and are active in related pathways such as phytosterol biosynthesis (plants) as well. This is in accordance with the evolutionary 'patchwork' hypothesis, proposing that ancestral enzymes with low substrate specificity develop narrower specificities through duplication and diversification over time, which eventually result in the genesis of new pathways with enzymes of new catalytic properties [PMID 4207200, 26276843]. This is exemplified by the C4-demethylation complex formed by sterol methyl oxidases (SMO's), 3β-hydroxysteroid dehydrogenase/C4-decarboxylase (3βHSD), and 3-oxosteroid reductase (SDR) [PMID 8031136, 21902244, 21147141]. In the cholesterol biosynthesis (plants) the tomato and Nicotiana benthamiana SMO3 and 4 encoded proteins have been found to be specific for this pathway, whereas the SMO1 and 2 encoded proteins are catalyzing reactions in the phytosterol biosynthesis (plants). Since both groups of SMO's are in a multi-enzyme complex with the promiscuous 3βHSD and SDR encoded proteins, the specificity of the SMO's determines in what pathway, cholesterol biosynthesis (plants) or phytosterol biosynthesis (plants), those enzyme complexes operate [PMID 28005066, 26876023].

Steps:
1. cycloartenol + NADPH + H+ => 24(25)-dihydrocycloartenol + NADP+ (EC 1.3.1.72; RXN-4282)
   no enzyme is linked to this step in the database
2. 24(25)-dihydrocycloartenol + 6 ferrocytochrome b5 + 3 dioxygen + 5 H+ => (3β,9β)-4α-demethyl-4α-carboxy-9,19-cyclolanost-3-ol + 6 ferricytochrome b5 + 4 H2O (EC 1.14.18.9; RXN-20433)
   no enzyme is linked to this step in the database
3. (3β,9β)-4α-demethyl-4α-carboxy-9,19-cyclolanost-3-ol + NAD+ => 31-norcycloartanone + NADH + CO2 (EC 1.1.1.418; RXN-20434)
   no enzyme is linked to this step in the database
4. 31-norcycloartanone + NADPH + H+ => 31-norcycloartanol + NADP+ (EC 1.1.1.270; RXN-20435)
   no enzyme is linked to this step in the database
5. 31-norcycloartanol => 4α,14α-dimethyl-cholesta-8-enol (EC 5.5.1.9; RXN-20436)
   no enzyme is linked to this step in the database
6. 4α,14α-dimethyl-cholesta-8-enol + 3 dioxygen + 3 reduced [NADPH-hemoprotein reductase] => 4α-methyl-cholesta-8,14-dienol + formate + 4 H2O + 3 oxidized [NADPH-hemoprotein reductase] + H+ (EC 1.14.14.154; RXN-20438)
   no enzyme is linked to this step in the database
7. 4α-methyl-cholesta-8,14-dienol + NADPH + H+ => 4α-methyl-cholesta-8-enol + NADP+ (EC 1.3.1.70; RXN-20439)
   no enzyme is linked to this step in the database
8. 4α-methyl-cholesta-8-enol <=> 4α-methyl-5α-cholest-7-en-3β-ol (EC 5.3.3.5; RXN-4286)
   no enzyme is linked to this step in the database
9. 4α-methyl-5α-cholest-7-en-3β-ol + 6 ferrocytochrome b5 + 3 dioxygen + 5 H+ => 4α-carboxy-5α-cholest-7-en-3β-ol + 6 ferricytochrome b5 + 4 H2O (EC 1.14.18.M9; RXN-20440)
   no enzyme is linked to this step in the database
10. 4α-carboxy-5α-cholest-7-en-3β-ol + NAD+ => lathosterone + NADH + CO2 (EC 1.1.1.418; RXN-20441)
   no enzyme is linked to this step in the database
11. lathosterone + NADPH + H+ => lathosterol + NADP+ (EC 1.1.1.270; RXN-20442)
   no enzyme is linked to this step in the database
12. lathosterol + 2 ferrocytochrome b5 + dioxygen + 2 H+ => 7-dehydrocholesterol + 2 ferricytochrome b5 + 2 H2O (EC 1.14.19.20; 1.14.21.6-RXN)
   no enzyme is linked to this step in the database
13. 7-dehydrocholesterol + NADPH + H+ => cholesterol + NADP+ (EC 1.3.1.21; RXN66-323)
   enzyme: 7-dehydrocholesterol reductase, encoded by MA06_G32620

Genes (1): MA06_G32620
